# Lysine degradation - Cariama cristata (Red-legged seriema)
KEGG pathway ccri00310
Organism: Cariama cristata (Red-legged seriema) (Eukaryotes > Animals > Birds > Cariamiformes)
The steps and any description are KEGG's general ones. This genome's genes are matched to them by orthology.
Class: Metabolism > Amino acid metabolism

## Lysine degradation, lysine => saccharopine => acetoacetyl-CoA (module M00032, partly present)
1. L-Lysine => N6-(L-1,3-Dicarboxypropyl)-L-lysine. N6-(L-1,3-Dicarboxypropyl)-L-lysine + NADP+ + H2O <=> L-Lysine + 2-Oxoglutarate + NADPH + H+ (R00716, EC 1.5.1.8). Catalysed by alpha-aminoadipic semialdehyde synthase: AASS (104162754).
2. N6-(L-1,3-Dicarboxypropyl)-L-lysine <=> L-2-Aminoadipate 6-semialdehyde. N6-(L-1,3-Dicarboxypropyl)-L-lysine + NAD+ + H2O <=> L-Glutamate + L-2-Aminoadipate 6-semialdehyde + NADH + H+ (R02313, EC 1.5.1.9). Catalysed by alpha-aminoadipic semialdehyde synthase: AASS.
3. L-2-Aminoadipate 6-semialdehyde => L-2-Aminoadipate. L-2-Aminoadipate 6-semialdehyde + NAD+ + H2O <=> L-2-Aminoadipate + NADH + H+ (R03102, EC 1.2.1.31). Catalysed by aldehyde dehydrogenase family 7 member A1: ALDH7A1 (104155149). Alternatively: L-2-Aminoadipate 6-semialdehyde + NADP+ + H2O <=> L-2-Aminoadipate + NADPH + H+ (R03103, EC 1.2.1.31). Catalysed by aldehyde dehydrogenase family 7 member A1: ALDH7A1.
4. L-2-Aminoadipate <=> 2-Oxoadipate. L-2-Aminoadipate + 2-Oxoglutarate <=> 2-Oxoadipate + L-Glutamate (R01939, EC 2.6.1.39). Catalysed by kynurenine/2-aminoadipate aminotransferase: AADAT (104166750).
5. 2-Oxoadipate + Enzyme N6-(lipoyl)lysine => [Dihydrolipoyllysine-residue succinyltransferase] S-glutaryldihydrolipoyllysine. 2-Oxoadipate + Enzyme N6-(lipoyl)lysine <=> [Dihydrolipoyllysine-residue succinyltransferase] S-glutaryldihydrolipoyllysine + CO2 (R01940, EC 1.2.4.-). Catalysed by 2-oxoadipate dehydrogenase E1 component: DHTKD1 (104167150). Alternatively: 2-Oxoadipate + Thiamin diphosphate <=> 4-Carboxy-1-hydroxybutyryl-ThPP + CO2 (R13166, EC 1.2.4.-). Catalysed by 2-oxoadipate dehydrogenase E1 component: DHTKD1. Then: 4-Carboxy-1-hydroxybutyryl-ThPP + Enzyme N6-(lipoyl)lysine <=> [Dihydrolipoyllysine-residue succinyltransferase] S-glutaryldihydrolipoyllysine + Thiamin diphosphate (R13167, EC 1.2.4.-). Catalysed by 2-oxoadipate dehydrogenase E1 component: DHTKD1.
6. [Dihydrolipoyllysine-residue succinyltransferase] S-glutaryldihydrolipoyllysine => Glutaryl-CoA. Glutaryl-CoA + Enzyme N6-(dihydrolipoyl)lysine <=> CoA + [Dihydrolipoyllysine-residue succinyltransferase] S-glutaryldihydrolipoyllysine (R02571, EC 2.3.1.61). Catalysed by 2-oxoglutarate dehydrogenase E2 component (dihydrolipoamide succinyltransferase): DLST (104167381).
* Alternative to steps 5-6: 2-Oxoadipate => Glutaryl-CoA. 2-Oxoadipate + CoA + NAD+ <=> Glutaryl-CoA + CO2 + NADH + H+ (R01933, EC 1.2.1.-). Catalysed by dihydrolipoyl dehydrogenase: DLD (104155945); 2-oxoglutarate dehydrogenase E2 component (dihydrolipoamide succinyltransferase): DLST; 2-oxoadipate dehydrogenase E1 component: DHTKD1.
7. New starting compound: Enzyme N6-(dihydrolipoyl)lysine => Enzyme N6-(lipoyl)lysine. Enzyme N6-(dihydrolipoyl)lysine + NAD+ <=> Enzyme N6-(lipoyl)lysine + NADH + H+ (R07618, EC 1.8.1.4). Catalysed by dihydrolipoyl dehydrogenase: DLD.
8. From the product of step 6: Glutaryl-CoA => Crotonoyl-CoA. Reaction R02488. No gene is listed for this step.
9. Crotonoyl-CoA => (S)-3-Hydroxybutanoyl-CoA. (S)-3-Hydroxybutanoyl-CoA <=> Crotonoyl-CoA + H2O (R03026, EC 4.2.1.17). Catalysed by enoyl-CoA hydratase / 3-hydroxyacyl-CoA dehydrogenase / 3,2-trans-enoyl-CoA isomerase: EHHADH (104166182); enoyl-CoA hydratase / long-chain 3-hydroxyacyl-CoA dehydrogenase: HADHA (104160439).
10. (S)-3-Hydroxybutanoyl-CoA <=> Acetoacetyl-CoA. (S)-3-Hydroxybutanoyl-CoA + NAD+ <=> Acetoacetyl-CoA + NADH + H+ (R01975, EC 1.1.1.35). Catalysed by 3-hydroxyacyl-CoA dehydrogenase: HADH (104155755); enoyl-CoA hydratase / 3-hydroxyacyl-CoA dehydrogenase / 3,2-trans-enoyl-CoA isomerase: EHHADH.

## Further reactions
* Acetoacetyl-CoA => Acetyl-CoA. 2 Acetyl-CoA <=> CoA + Acetoacetyl-CoA (R00238, EC 2.3.1.9). Catalysed by acetyl-CoA C-acetyltransferase: 104155757, ACAT2 (104155181).
* Protein lysine => Procollagen 5-hydroxy-L-lysine. Protein lysine + 2-Oxoglutarate + Oxygen <=> Procollagen 5-hydroxy-L-lysine + Succinate + CO2 (R03376, EC 1.14.11.4). Catalysed by procollagen-lysine,2-oxoglutarate 5-dioxygenase 1: PLOD1 (104155076).
* L-Hydroxylysine => 5-Phosphooxy-L-lysine. GTP + L-Hydroxylysine <=> GDP + 5-Phosphooxy-L-lysine (R03378, EC 2.7.1.81). Catalysed by hydroxylysine kinase: HYKK (104155846).
* 5-Phosphooxy-L-lysine => L-2-Aminoadipate 6-semialdehyde. 5-Phosphooxy-L-lysine + H2O <=> L-2-Aminoadipate 6-semialdehyde + Ammonia + Orthophosphate (R10270, EC 4.2.3.134). Catalysed by 5-phosphonooxy-L-lysine phospho-lyase: PHYKPL (104163575).
* Protein lysine => Protein N6-methyl-L-lysine. Protein lysine + S-Adenosyl-L-methionine <=> Protein N6-methyl-L-lysine + S-Adenosyl-L-homocysteine (R03875, EC 2.1.1.354, 2.1.1.355, 2.1.1.356, 2.1.1.357, 2.1.1.359, 2.1.1.360, 2.1.1.361, 2.1.1.364, 2.1.1.367, 2.1.1.370, 2.1.1.371, 2.1.1.60). Catalysed by [histone H3]-lysine9 N-methyltransferase (ecotropic virus integration site 1 protein): MECOM (104158944); [histone H3]-lysine4 N-trimethyltransferase ASH1L: 104156176; [histone H3]-lysine4 N-trimethyltransferase MLL1: KMT2A (104158728); [histone H3]-lysine4 N-trimethyltransferase MLL3: 104166867; [histone H3]-lysine4 N-trimethyltransferase MLL5: KMT2E (104168454); [histone H3]-lysine9 N-trimethyltransferase SUV39H: SUV39H2 (104165623); [histone H3]-lysine9 N-trimethyltransferase EHMT: EHMT1 (104167916); [histone H3]-lysine4 N-trimethyltransferase SETD1: SETD1B (104167027); [histone H3]-lysine36 N-trimethyltransferase: SETD2 (104159334); [histone H3]-lysine36 N-dimethyltransferase NSD2: NSD2 (104163427); [histone H3]-lysine4 N-dimethyltransferase / [histone H3]-lysine27 N-dimethyltransferase: NSD3 (104163353); [histone H3]-lysine4/36 N-trimethyltransferase SMYD: SMYD1 (104158649), SMYD2 (104166811), SMYD3 (104164159); [histone H3]-lysine79 N-trimethyltransferase: DOT1L (104162767); [histone H4]-lysine20 N-methyltransferase SETD8: KMT5A (104165021); [histone H3]-lysine27 N-trimethyltransferase EZH2: EZH2 (104166555); [histone H3]-lysine4 N-methyltransferase: SETD7 (104156546); [histone H3]-lysine9 N-trimethyltransferase PRDM2: PRDM2 (104157580); [histone H3]-lysine36 N-dimethyltransferase SETMAR: 104155160; [histone H3]-lysine36 N-dimethyltransferase NSD1: NSD1 (104167336); [histone H3]-lysine27 N-trimethyltransferase EZH1: 104160341; [histone H3]-lysine9 N-trimethyltransferase SETDB2: SETDB2 (104156039); calmodulin-lysine N-methyltransferase: CAMKMT (104164229); [histone H4]-lysine20 N-methyltransferase PRDM6: PRDM6 (104160072); [histone H3]-lysine9 N-methyltransferase: PRDM16 (104157910).
* Protein N6-methyl-L-lysine => Protein N6,N6-dimethyl-L-lysine. S-Adenosyl-L-methionine + Protein N6-methyl-L-lysine <=> S-Adenosyl-L-homocysteine + Protein N6,N6-dimethyl-L-lysine (R04866, EC 2.1.1.354, 2.1.1.355, 2.1.1.356, 2.1.1.357, 2.1.1.359, 2.1.1.360, 2.1.1.362, 2.1.1.370, 2.1.1.371, 2.1.1.60). Catalysed by [histone H3]-lysine4 N-trimethyltransferase ASH1L: 104156176; [histone H3]-lysine4 N-trimethyltransferase MLL1: KMT2A; [histone H3]-lysine4 N-trimethyltransferase MLL3: 104166867; [histone H3]-lysine4 N-trimethyltransferase MLL5: KMT2E; [histone H3]-lysine9 N-trimethyltransferase SUV39H: SUV39H2; [histone H3]-lysine9 N-trimethyltransferase EHMT: EHMT1; [histone H3]-lysine4 N-trimethyltransferase SETD1: SETD1B; [histone H3]-lysine36 N-trimethyltransferase: SETD2; [histone H3]-lysine36 N-dimethyltransferase NSD2: NSD2; [histone H3]-lysine4 N-dimethyltransferase / [histone H3]-lysine27 N-dimethyltransferase: NSD3; [histone H3]-lysine4/36 N-trimethyltransferase SMYD: SMYD1, SMYD2, SMYD3; [histone H3]-lysine79 N-trimethyltransferase: DOT1L; [histone H4]-N-methyl-L-lysine20 N-methyltransferase: KMT5B (104165104); [histone H3]-lysine27 N-trimethyltransferase EZH2: EZH2; [histone H3]-lysine9 N-trimethyltransferase PRDM2: PRDM2; [histone H3]-lysine36 N-dimethyltransferase SETMAR: 104155160; [histone H3]-lysine36 N-dimethyltransferase NSD1: NSD1; [histone H3]-lysine27 N-trimethyltransferase EZH1: 104160341; [histone H3]-lysine9 N-trimethyltransferase SETDB2: SETDB2; calmodulin-lysine N-methyltransferase: CAMKMT.
* Protein N6,N6-dimethyl-L-lysine => Protein N6,N6,N6-trimethyl-L-lysine. S-Adenosyl-L-methionine + Protein N6,N6-dimethyl-L-lysine <=> S-Adenosyl-L-homocysteine + Protein N6,N6,N6-trimethyl-L-lysine (R04867, EC 2.1.1.354, 2.1.1.355, 2.1.1.356, 2.1.1.359, 2.1.1.360, 2.1.1.366, 2.1.1.60). Catalysed by [histone H3]-lysine4 N-trimethyltransferase ASH1L: 104156176; [histone H3]-lysine4 N-trimethyltransferase MLL1: KMT2A; [histone H3]-lysine4 N-trimethyltransferase MLL3: 104166867; [histone H3]-lysine4 N-trimethyltransferase MLL5: KMT2E; [histone H3]-lysine9 N-trimethyltransferase SUV39H: SUV39H2; [histone H3]-lysine9 N-trimethyltransferase EHMT: EHMT1; [histone H3]-N6,N6-dimethyl-lysine9 N-methyltransferase: SETDB1 (104157123); [histone H3]-lysine4 N-trimethyltransferase SETD1: SETD1B; [histone H3]-lysine36 N-trimethyltransferase: SETD2; [histone H3]-lysine36 N-dimethyltransferase NSD2: NSD2; [histone H3]-lysine4 N-dimethyltransferase / [histone H3]-lysine27 N-dimethyltransferase: NSD3; [histone H3]-lysine4/36 N-trimethyltransferase SMYD: SMYD1, SMYD2, SMYD3; [histone H3]-lysine79 N-trimethyltransferase: DOT1L; [histone H3]-lysine27 N-trimethyltransferase EZH2: EZH2; [histone H3]-lysine9 N-trimethyltransferase PRDM2: PRDM2; [histone H3]-lysine36 N-dimethyltransferase NSD1: NSD1; [histone H3]-lysine27 N-trimethyltransferase EZH1: 104160341; [histone H3]-lysine9 N-trimethyltransferase SETDB2: SETDB2; calmodulin-lysine N-methyltransferase: CAMKMT.
* N6,N6,N6-Trimethyl-L-lysine => (3S)-3-Hydroxy-N6,N6,N6-trimethyl-L-lysine. N6,N6,N6-Trimethyl-L-lysine + 2-Oxoglutarate + Oxygen <=> (3S)-3-Hydroxy-N6,N6,N6-trimethyl-L-lysine + Succinate + CO2 (R03451, EC 1.14.11.8). Catalysed by trimethyllysine dioxygenase: TMLHE (104166741).
* 4-Trimethylammoniobutanal => 4-Trimethylammoniobutanoate. 4-Trimethylammoniobutanal + NAD+ + H2O <=> 4-Trimethylammoniobutanoate + NADH + H+ (R03283, EC 1.2.1.3, 1.2.1.47). Catalysed by aldehyde dehydrogenase (NAD+): ALDH2 (104159321), ALDH3A2 (104167706); aldehyde dehydrogenase family 9 member A1: ALDH9A1 (104163762); aldehyde dehydrogenase family 7 member A1: ALDH7A1.
* 4-Trimethylammoniobutanoate => Carnitine. 4-Trimethylammoniobutanoate + 2-Oxoglutarate + Oxygen <=> Carnitine + Succinate + CO2 (R02397, EC 1.14.11.1). Catalysed by gamma-butyrobetaine dioxygenase: BBOX1 (104166831).
